Taurine and hypotaurine metabolism - Hwangdonia lutea
KEGG pathway hws00430
Organism: Hwangdonia lutea (Prokaryotes > Bacteria > Bacteroidota > Hwangdonia)
Genes are placed on KEGG's reference pathway by orthology. The organism may not use every step.
Only part of this genome's gene assignments is listed here.
Class: Metabolism > Metabolism of other amino acids

[Reactions]
- Acetyl-CoA <=> Acetyl phosphate. Acetyl-CoA + Orthophosphate <=> CoA + Acetyl phosphate (R00230, EC 2.3.1.8). Catalysed by phosphate acetyltransferase: pta (RNZ46_04290).
- L-Glutamate => 2-Oxoglutarate. L-Glutamate + NAD+ + H2O <=> 2-Oxoglutarate + Ammonia + NADH + H+ (R00243, EC 1.4.1.2). Catalysed by glutamate dehydrogenase: RNZ46_04620.
- Taurine => 5-L-Glutamyl-taurine. (5-L-Glutamyl)-peptide + Taurine <=> Peptide + 5-L-Glutamyl-taurine (R01687, EC 2.3.2.2). Catalysed by gamma-glutamyltranspeptidase / glutathione hydrolase: ggt (RNZ46_15800).

[Modules complete in this genome]
- Phosphate acetyltransferase-acetate kinase pathway, acetyl-CoA => acetate (M00579)
